Organism: Mohoua ochrocephala. Proteins placed by automatic annotation (unreviewed entries).

Sub-pathway: isopentenyl diphosphate from (R)-mevalonate
Step 1 of 3: mevalonate kinase (EC 2.7.1.36). Genes: Mvk (MOHOCH_R04768, A0A7K7X995)
  (R)-mevalonate + ATP = (R)-5-phosphomevalonate + ADP + H(+) [RHEA:17065]

Not placed at a step:
Other members. Genes: Pmvk (MOHOCH_R10179, A0A7K7X9D2)

Pathway: isopentenyl diphosphate biosynthesis via mevalonate pathway (isoprenoid biosynthesis) in Mohoua ochrocephala.
